L-lysine degradation via saccharopine pathway in Gluconacetobacter azotocaptans

Class: Amino-acid degradation. Proteins placed by automatic annotation (unreviewed entries).

Sub-pathway: glutaryl-CoA from L-lysine
Step 6 of 6: dihydrolipoyllysine-residue succinyltransferase (EC 2.3.1.61). Genes: odhB (HLH34_14160, A0A7W4JUI7)
  N(6)-[(R)-dihydrolipoyl]-L-lysyl-[protein] + succinyl-CoA = N(6)-[(R)-S(8)-succinyldihydrolipoyl]-L-lysyl-[protein] + CoA [RHEA:15213]
